# Vancomycin resistance - Mucilaginibacter robiniae
KEGG pathway mrob01502
Organism: Mucilaginibacter robiniae (Prokaryotes > Bacteria > Bacteroidota > Mucilaginibacter)
The steps and any description are KEGG's general ones. This genome's genes are matched to them by orthology.
Class: Human Diseases > Drug resistance: antimicrobial

## Genes
* HH214_05230: M15 family metallopeptidase [K08641; EC 3.4.13.22]
* HH214_19055: D-alanine--D-alanine ligase [K01921; EC 6.3.2.4]
* HH214_19645: bifunctional UDP-N-acetylmuramoyl-tripeptide:D-alanyl-D-alanine ligase/alanine racemase [K01798; EC 5.1.1.1, 6.3.2.10]
* HH214_10825: UDP-N-acetylmuramoyl-tripeptide--D-alanyl-D-alanine ligase [K01929; EC 6.3.2.10]
* HH214_16635: phospho-N-acetylmuramoyl-pentapeptide-transferase [K01000; EC 2.7.8.13]
* murG (HH214_16650): undecaprenyldiphospho-muramoylpentapeptide beta-N-acetylglucosaminyltransferase [K02563; EC 2.4.1.227]
